One subsystem of AGORA2 Cryptobacterium curtum DSM 15641, a genome-scale metabolic model of Cryptobacterium curtum DSM 15641, version 2.01: 3 reactions and 2 genes.

1. Propanoate:CoA ligase (AMP-forming) irreversible
   ATP + proton + Propionate => Propinol adenylate + Diphosphate  (cytosol)
   Genes: g.1643.peg.1207

2. Propinol Adenylate:Coa Ligase (AMP-Forming) Ec:6.2.1.17 Ec:6.2.1.1
   Propinol adenylate + Coenzyme A <=> AMP + proton + Propanoyl-CoA  (cytosol)
   Genes: g.1643.peg.1207

3. ATP:(R)-Glycerate 3-Phosphotransferase Ec:2.7.1.31
   ATP + D-glycerate => 3-Phospho-D-glycerate + ADP + proton  (cytosol)
   Genes: g.1643.peg.23

Subsystem: Unassigned